A KEGG organism pathway
Organism: Candidatus Solibacter usitatus (Prokaryotes > Bacteria > Acidobacteriota > Solibacter)
Genes are placed on KEGG's reference pathway by orthology. The organism may not use every step.

Reactions
Feruloyl-CoA => 4-Hydroxy-3-methoxyphenyl-beta-hydroxypropanoyl-CoA. Feruloyl-CoA + H2O <=> 4-Hydroxy-3-methoxyphenyl-beta-hydroxypropanoyl-CoA (R05772, EC 4.1.2.61). Catalysed by feruloyl-CoA hydratase/lyase: Acid_0255.
4-Hydroxy-3-methoxyphenyl-beta-hydroxypropanoyl-CoA <=> 4-Hydroxy-3-methoxy-benzaldehyde + Acetyl-CoA (R05773, EC 4.1.2.61). Catalysed by feruloyl-CoA hydratase/lyase: Acid_0255.

Name of this pathway: Biosynthesis of various alkaloids - Candidatus Solibacter usitatus
KEGG pathway sus00996
Class: Metabolism > Biosynthesis of other secondary metabolites
